Organism: Acer truncatum
Source: MapMan bin assignment (PLAZA 5.0)

Genes assigned to this bin (1):
- Atru.chr2.471

MapMan bin: Protein biosynthesis > ribosome biogenesis > small ribosomal subunit (SSU) > SSU processome > pre-40S ribosomal subunit nuclear assembly > assembly factor (UTP11)
Identifier: 17.1.3.2.1.12
Parent bin: Protein biosynthesis > ribosome biogenesis > small ribosomal subunit (SSU) > SSU processome > pre-40S ribosomal subunit nuclear assembly
